L-valine biosynthesis in Sphingosinicella soli

Class: Amino-acid biosynthesis. Proteins placed by automatic annotation (unreviewed entries).

Sub-pathway: L-valine from pyruvate
Step 1 of 4: acetolactate synthase (EC 2.2.1.6). Genes: GGQ98_000241 (A0A7W7AYC7), GGQ98_000240 (A0A7W7AYE0)
  2 pyruvate + H(+) = (2S)-2-acetolactate + CO2 [RHEA:25249]
Step 2 of 4: ketol-acid reductoisomerase (NADP(+)) (EC 1.1.1.86); ketol-acid reductoisomerase [NAD(P)(+)] (EC 1.1.1.383). Genes: ilvC (GGQ98_000242, A0A7W7AYC2)
  (2R)-2,3-dihydroxy-3-methylbutanoate + NADP(+) = (2S)-2-acetolactate + NADPH + H(+) [RHEA:22068]
  (2R,3R)-2,3-dihydroxy-3-methylpentanoate + NADP(+) = (S)-2-ethyl-2-hydroxy-3-oxobutanoate + NADPH + H(+) [RHEA:13493]
Step 3 of 4: dihydroxy-acid dehydratase (EC 4.2.1.9). Genes: ilvD (GGQ98_000090, A0A7W7AY36), ilvD (GGQ98_000307, A0A7W7AYQ6)
  (2R)-2,3-dihydroxy-3-methylbutanoate = 3-methyl-2-oxobutanoate + H2O [RHEA:24809]
  (2R,3R)-2,3-dihydroxy-3-methylpentanoate = (S)-3-methyl-2-oxopentanoate + H2O [RHEA:27694]
Step 4 of 4: branched-chain-amino-acid transaminase (EC 2.6.1.42). Genes: GGQ98_002155 (A0A7W7B1Y7)
  L-leucine + 2-oxoglutarate = 4-methyl-2-oxopentanoate + L-glutamate [RHEA:18321]
  L-valine + 2-oxoglutarate = 3-methyl-2-oxobutanoate + L-glutamate [RHEA:24813]
  L-isoleucine + 2-oxoglutarate = (S)-3-methyl-2-oxopentanoate + L-glutamate [RHEA:24801]
